One subsystem of EMBL GEMs Wenzhouxiangella marina KCTC 42284, a genome-scale metabolic model of Wenzhouxiangella marina KCTC 42284: 20 reactions and 21 genes.
The model file names no subsystems; reactions are grouped by the subsystem or pathway that their identifiers have in BiGG, VMH, KEGG or MetaCyc, so a group may be only a fragment of its pathway.

reaction | equation | compartment | EC | gene rule | PMID
D alanine D alanine dipeptidase | D-Alanyl-D-alanine + H2O → 2 D-Alanine | periplasm | 3.4.13.22 | - | -
Murein D,D-endopeptidase (murein4px4px4p) (periplasm) | H2O + Three disacharide linked murein units (tetrapeptide crosslinked tetrapeptide (A2pm->D-ala) & tetrapeptide corsslinked tetrapeptide (A2pm->D-ala)) (middle of chain) → Three disacharide linked murein units (tetrapeptide crosslinked tetrapeptide (A2pm->D-ala), one uncrosslinked tetrapaptide) (middle of chain) | periplasm | - | - | -
Murein lytic transglycosylase (murein4px4p4p) (periplasm) | Three disacharide linked murein units (tetrapeptide crosslinked tetrapeptide (A2pm->D-ala), one uncrosslinked tetrapaptide) (middle of chain) → N-Acetyl-D-glucosamine(anhydrous)N-Acetylmuramyl-tetrapeptide + Two disacharide linked murein units, tetrapeptide corsslinked tetrapeptide (A2pm->D-ala) (middle of chain) | periplasm | - | WP_049724314.1 or WP_049725623.1 or WP_049725817.1 or WP_049727066.1 or WP_082169737.1 | -
N-Acetyl-D-glucosamine(anhydrous)N-Acetylmuramyl-tetrapeptide amidase (periplasm) | N-Acetyl-D-glucosamine(anhydrous)N-Acetylmuramyl-tetrapeptide + H2O → L-alanine-D-glutamate-meso-2,6-diaminoheptanedioate-D-alanine + N-Acetyl-D-glucosamine(anhydrous)N-Acetylmuramic acid | periplasm | - | WP_082169525.1 | -
Tetrapeptide (LalaDgluMdapDala) transport via ABC system (periplasm) | ATP [cytosol] + H2O [cytosol] + L-alanine-D-glutamate-meso-2,6-diaminoheptanedioate-D-alanine [periplasm] → L-alanine-D-glutamate-meso-2,6-diaminoheptanedioate-D-alanine [cytosol] + ADP [cytosol] + H+ [cytosol] + Phosphate [cytosol] | several | - | WP_049724227.1 and WP_049724228.1 and WP_049724230.1 and WP_082169322.1 and WP_082169324.1 | -
UDP-N-acetylmuramate:L-alanyl-gamma-D-glutamyl-meso-diaminopimelate-D-alanine ligase | L-alanine-D-glutamate-meso-2,6-diaminoheptanedioate-D-alanine + ATP + UDP-N-acetylmuramate → ADP + H+ + Phosphate + UDP-N-acetylmuramoyl-L-alanyl-D-gamma-glutamyl-meso-2,6-diaminopimelate-D-alanine | cytosol | - | WP_049724346.1 | -
UDP-N-acetylmuramoyl-L-alanyl-D-gamma-glutamyl-meso-2,6-diaminopimelate-D-alanine L,D-carboxypeptidase | H2O + UDP-N-acetylmuramoyl-L-alanyl-D-gamma-glutamyl-meso-2,6-diaminopimelate-D-alanine → D-Alanine + UDP-N-acetylmuramoyl-L-alanyl-D-gamma-glutamyl-meso-2,6-diaminopimelate | cytosol | - | - | -
GlcNAc-anhMurNAc transport in via proton symport (periplasm) | N-Acetyl-D-glucosamine(anhydrous)N-Acetylmuramic acid [periplasm] + H+ [periplasm] → N-Acetyl-D-glucosamine(anhydrous)N-Acetylmuramic acid [cytosol] + H+ [cytosol] | several | - | - | -
N-Acetyl-D-glucosamine(anhydrous)N-Acetylmuramyl beta -1,4-N-acetylglucosaminidase | N-Acetyl-D-glucosamine(anhydrous)N-Acetylmuramic acid + H2O → N-Acetyl-D-glucosamine + 1,6-anhydrous-N-Acetylmuramate | cytosol | - | WP_049727002.1 | -
N-acetylglucosamine kinase | N-Acetyl-D-glucosamine + ATP → N-Acetyl-D-glucosamine 6-phosphate + ADP + H+ | cytosol | 2.7.1.59 | - | -
1,6-anhydrous-N-Acetylmuramate kinase | 1,6-anhydrous-N-Acetylmuramate + ATP + H2O → N-acetylmuramate 6-phosphate + ADP + H+ | cytosol | - | WP_049726919.1 | -
Murein D,D-endopeptidase (murein4px4p) (periplasm) | H2O + Two disacharide linked murein units, tetrapeptide corsslinked tetrapeptide (A2pm->D-ala) (middle of chain) → Two linked disacharide tetrapeptide murein units (uncrosslinked, middle of chain) | periplasm | - | - | -
Murein lytic transglycosylase (murein4p4p) (periplasm) | Two linked disacharide tetrapeptide murein units (uncrosslinked, middle of chain) → 2 N-Acetyl-D-glucosamine(anhydrous)N-Acetylmuramyl-tetrapeptide | periplasm | - | WP_049724314.1 or WP_049725623.1 or WP_049725817.1 or WP_049727066.1 or WP_082169737.1 | -
Murein L,D-endopeptidase (murein3px3p) (periplasm) | H2O + Two disacharide linked murein units, tripeptide crosslinked tripeptide (A2pm->A2pm) (middle of chain) → Two linked disacharide tripeptide murein units (uncrosslinked, middle of chain) | periplasm | - | WP_049724585.1 or WP_049725568.1 or WP_049726360.1 or WP_049726384.1 or WP_049727028.1 or WP_082169567.1 | -
Murein lytic transglycosylase (murein3p3p) (periplasm) | Two linked disacharide tripeptide murein units (uncrosslinked, middle of chain) → 2 N-Acetyl-D-glucosamine(anhydrous)N-Acetylmuramyl-tripeptide | periplasm | - | WP_049724314.1 or WP_049725623.1 or WP_049725817.1 or WP_049727066.1 or WP_082169737.1 | -
N-Acetyl-D-glucosamine(anhydrous)N-Acetylmuramyl-tripeptide amidase (periplasm) | N-Acetyl-D-glucosamine(anhydrous)N-Acetylmuramyl-tripeptide + H2O → L-alanine-D-glutamate-meso-2,6-diaminoheptanedioate + N-Acetyl-D-glucosamine(anhydrous)N-Acetylmuramic acid | periplasm | - | WP_082169525.1 | -
Tripeptide (LalaDgluMdap) transport via ABC system (periplasm) | ATP [cytosol] + H2O [cytosol] + L-alanine-D-glutamate-meso-2,6-diaminoheptanedioate [periplasm] → L-alanine-D-glutamate-meso-2,6-diaminoheptanedioate [cytosol] + ADP [cytosol] + H+ [cytosol] + Phosphate [cytosol] | several | - | WP_049724225.1 and WP_049724227.1 and WP_049724228.1 and WP_049724230.1 and WP_082169324.1 | -
UDP-N-acetylmuramate:L-alanyl-gamma-D-glutamyl-meso-diaminopimelate ligase | L-alanine-D-glutamate-meso-2,6-diaminoheptanedioate + ATP + UDP-N-acetylmuramate → ADP + H+ + Phosphate + UDP-N-acetylmuramoyl-L-alanyl-D-gamma-glutamyl-meso-2,6-diaminopimelate | cytosol | - | WP_049724346.1 | -
Murein L,D-endopeptidase (murein5px3p) (periplasm) | H2O + Two disacharide linked murein units, pentapeptide corsslinked tripeptide (A2pm->A2pm) (middle of chain) → Two linked disacharide pentapeptide and tripeptide murein units (uncrosslinked, middle of chain) | periplasm | - | WP_049724585.1 or WP_049725568.1 or WP_049726360.1 or WP_049726384.1 or WP_049727028.1 or WP_082169567.1 | -
Murein lytic transglycosylase (murein4p3p) (periplasm) | Two linked disacharide tetrapeptide and tripeptide murein units (uncrosslinked, middle of chain) → N-Acetyl-D-glucosamine(anhydrous)N-Acetylmuramyl-tripeptide + N-Acetyl-D-glucosamine(anhydrous)N-Acetylmuramyl-tetrapeptide | periplasm | - | WP_049724314.1 or WP_049725623.1 or WP_049725817.1 or WP_049727066.1 or WP_082169737.1 | -

Subsystem: Murein Recycling